Protein homeostasis > ubiquitin-proteasome system > ubiquitin-fold protein conjugation > RUB/NEDD8 conjugation (neddylation) > RUB ligase E3 activities
Schrenkiella parvula, MapMan bin assignment (PLAZA 5.0)

Identifier: 19.2.2.3.4
Parent bin: Protein homeostasis > ubiquitin-proteasome system > ubiquitin-fold protein conjugation > RUB/NEDD8 conjugation (neddylation)
Child terms with annotated genes: Protein homeostasis > ubiquitin-proteasome system > ubiquitin-fold protein conjugation > RUB/NEDD8 conjugation (neddylation) > RUB ligase E3 activities > RUB ligase E3 protein (RBX1) (3); Protein homeostasis > ubiquitin-proteasome system > ubiquitin-fold protein conjugation > RUB/NEDD8 conjugation (neddylation) > RUB ligase E3 activities > RUB ligase E3 protein (DCN1) (1)

Protein homeostasis > ubiquitin-proteasome system > ubiquitin-fold protein conjugation > RUB/NEDD8 conjugation (neddylation) > RUB ligase E3 activities > RUB ligase E3 protein (RBX1) (3):
- Sp6g23910
- SpUn0007_0070
- SpUn0013_0100

Protein homeostasis > ubiquitin-proteasome system > ubiquitin-fold protein conjugation > RUB/NEDD8 conjugation (neddylation) > RUB ligase E3 activities > RUB ligase E3 protein (DCN1) (1):
Sp3g10920
